# Polycomb repressive complex - Dalotia coriaria (greenhouse rove beetle)
KEGG pathway dcor03083
Organism: Dalotia coriaria (greenhouse rove beetle) (Eukaryotes > Animals > Insects > Coleoptera)
Projected from a reference pathway through KEGG orthologs, so not all of it need apply to this organism.
Only part of this genome's gene assignments is listed here.
Class: Genetic Information Processing > Chromosome

Genes
* 135792288: S-phase kinase-associated protein 1 [K03094]
* CkIIbeta (135800492): casein kinase II subunit beta [K03115]
* 135794025: histone deacetylase HDAC1 [K06067; EC 3.5.1.98]
* 135802258: histone deacetylase HDAC1 [K06067; EC 3.5.1.98]
* eff (135790271): (RefSeq) ubiquitin-conjugating enzyme E2-17 kDa [K06689; EC 2.3.2.23]
* Pho (135803448): transcription factor YY [K09201]
* 135793216: UDP-N-acetylglucosamine--peptide N-acetylglucosaminyltransferase 110 kDa subunit-like isoform X1 [K09667; EC 2.4.1.255]
* 135802294: UDP-N-acetylglucosamine--peptide N-acetylglucosaminyltransferase 110 kDa subunit-like isoform X1 [K09667; EC 2.4.1.255]
* Sce (135792880): (RefSeq) E3 ubiquitin-protein ligase RING1 [K10695; EC 2.3.2.27]
* Caf1-55 (135798642): histone-binding protein RBBP4 [K10752]
* E(z) (135794766): LOW QUALITY PROTEIN: histone-lysine N-methyltransferase E(z)-like [K11430; EC 2.1.1.356]
* escl (135800089): polycomb protein EED [K11462]
* l(3)73Ah (135797015): polycomb group RING finger protein 3 [K11488]
* 135803551: DDB1- and CUL4-associated factor 7 [K11805]
* 135790876: LOW QUALITY PROTEIN: ubiquitin carboxyl-terminal hydrolase 7-like [K11838; EC 3.4.19.12]
* 135802619: LOW QUALITY PROTEIN: ubiquitin carboxyl-terminal hydrolase 7-like [K11838; EC 3.4.19.12]
* wda (135801256): COMPASS component SWD3 [K14963]
